Phospholipid metabolism in Enterococcus sulfureus ATCC 49903

Class: Lipid metabolism. Proteins placed by automatic annotation (unreviewed entries).

Member: acyl phosphate:glycerol-3-phosphate acyltransferase (EC 2.3.1.275). Genes: plsY (I573_01781, S0P1L0)
  an acyl phosphate + sn-glycerol 3-phosphate = a 1-acyl-sn-glycero-3-phosphate + phosphate [RHEA:34075]
Member: phosphate acyltransferase (EC 2.3.1.274). Genes: plsX (I573_01065, S0KNV6)
  a fatty acyl-[ACP] + phosphate = an acyl phosphate + holo-[ACP] [RHEA:42292]
